EMBL GEMs Syntrophorhabdus aromaticivorans UI: Lipopolysaccharide Biosynthesis / Recycling
Organism: Syntrophorhabdus aromaticivorans UI
57 reactions and 33 genes.
The model file names no subsystems; reactions are grouped by the subsystem or pathway that their identifiers have in BiGG, VMH, KEGG or MetaCyc, so a group may be only a fragment of its pathway.

- H2O + KDO(2)-lipid IV(A) => H+ + 3-hydroxy tetradecanoate (n-C14:0) + KDO(2)-lipid IV(B) in the extracellular space. KDO(2)-Lipid IV(A) 3-O-deacetylase (n-C14:0) (extracellular membrane), encoded by WP_028894282.1.
- D-Arabinose 5-phosphate + H2O + Phosphoenolpyruvate => 3-Deoxy-D-manno-octulosonate 8-phosphate + Phosphate in the cytosol. 3-deoxy -D-manno-octulosonic -acid 8-phosphate synthase (EC 2.5.1.55), encoded by WP_028893948.1.
- H2O + 3-Deoxy-D-manno-octulosonate 8-phosphate => 3-Deoxy-D-manno-2-octulosonate + Phosphate in the cytosol. 3-deoxy-manno-octulosonate-8-phosphatase (EC 3.1.3.45), encoded by WP_051409235.1 or WP_084219065.1.
- CTP + 3-Deoxy-D-manno-2-octulosonate => CMP-3-deoxy-D-manno-octulosonate + Diphosphate in the cytosol. 3-deoxy-manno-octulosonate cytidylyltransferase (EC 2.7.7.38), encoded by WP_028894319.1.
- CMP-3-deoxy-D-manno-octulosonate + 2,3,2'3'-Tetrakis(beta-hydroxymyristoyl)-D-glucosaminyl-1,6-beta-D-glucosamine 1,4'-bisphosphate => CMP + H+ + KDO-lipid IV(A) in the cytosol. 3-deoxy-D-manno-octulosonic acid transferase (EC 2.4.99.12), encoded by WP_028893792.1.
- CMP-3-deoxy-D-manno-octulosonate + KDO-lipid IV(A) => CMP + H+ + KDO(2)-lipid IV(A) in the cytosol. 3-deoxy-D-manno-octulosonic acid transferase (EC 2.4.99.13), encoded by WP_028893792.1.
- Dodecanoyl-ACP (n-C12:0ACP) + KDO(2)-lipid IV(A) => Acyl carrier protein + KDO(2)-lipid IV(A) with laurate in the cytosol. Endotoxin Synthesis (lauroyl transferase) (EC 2.3.1.241), encoded by WP_084219056.1.
- (R)-3-Hydroxytetradecanoyl-[acyl-carrier protein] + UDP-N-acetyl-D-glucosamine <=> Acyl carrier protein + UDP-3-O-(3-hydroxytetradecanoyl)-N-acetylglucosamine in the cytosol. UDP-N-acetylglucosamine acyltransferase (EC 2.3.1.129), encoded by WP_028893796.1 or (WP_028893796.1 and WP_028894025.1).
- (R)-3-Hydroxytetradecanoyl-[acyl-carrier protein] + UDP-2-N-acetylglucose-2,3-diamine <=> Acyl carrier protein + H+ + UDP-3-N-(3-hydroxytetradecanoyl)-2-N-acetylglucosediamine in the cytosol. UDP-2-N-acetylglucose-2,3-diamine acyltransferase, encoded by WP_028893796.1.
- H2O + UDP-3-N-(3-hydroxytetradecanoyl)-2-N-acetylglucosediamine => Acetate + UDP-3-N-(3-hydroxytetradecanoyl)-glucose-2,3-diamine in the cytosol. UDP-3-N-2-N-acetylglucosediamine deacetylase, no gene assigned.
- (R)-3-Hydroxytetradecanoyl-[acyl-carrier protein] + UDP-3-N-(3-hydroxytetradecanoyl)-glucose-2,3-diamine => Acyl carrier protein + H+ + UDP-2,3-bis(3-hydroxytetradecanoyl)glucosediamine in the cytosol. UDP-3-N-(3-hydroxymyristoyl)glucosediamine 2-N-acyltransferase, encoded by WP_028893798.1.
- 2,3-Bis(3-hydroxytetradecanoyl)-beta-D-glucosediamine 1-phosphate + UDP-2,3-bis(3-hydroxytetradecanoyl)glucosediamine => H+ + UDP + Lipid A Disaccharide (glucosediaminyl) in the cytosol. Lipid A disaccaride synthase (glucosediaminyl), encoded by WP_084218878.1.
- ATP + Lipid A Disaccharide (glucosediaminyl) => ADP + H+ + 2,3,2'3'-Tetrakis(beta-hydroxymyristoyl)-D-glucosaminyl-1,6-beta-D-glucosediaminyl 1,4'-bisphosphate in the cytosol. Tetraacyldisaccharide 4'kinase (glucosediaminyl), no gene assigned.
- CMP-3-deoxy-D-manno-octulosonate + 2,3,2'3'-Tetrakis(beta-hydroxymyristoyl)-D-glucosaminyl-1,6-beta-D-glucosediaminyl 1,4'-bisphosphate => CMP + H+ + KDO-lipid IV(A) (glucosediaminyl) in the cytosol. 3-deoxy-D-manno-octulosonic acid transferase (glucosediaminyl), encoded by WP_028893792.1.
- CMP-3-deoxy-D-manno-octulosonate + KDO-lipid IV(A) (glucosediaminyl) => CMP + H+ + KDO(2)-lipid IV(A) (glucosediaminyl) in the cytosol. 3-deoxy-D-manno-octulosonic acid transferase (glucosediaminyl), encoded by WP_028893792.1.
- Dodecanoyl-ACP (n-C12:0ACP) + KDO(2)-lipid IV(A) (glucosediaminyl) => Acyl carrier protein + KDO(2)-lipid IV(A) with laurate (glucosediaminyl) in the cytosol. Endotoxin Synthesis (lauroyl transferase) (glucosediaminyl), encoded by WP_084219056.1.
- Myristoyl-ACP (n-C14:0ACP) + KDO(2)-lipid IV(A) with laurate (glucosediaminyl) => Acyl carrier protein + KDO(2)-lipid (A) (glucosediaminyl) in the cytosol. Endotoxin Synthesis (myristoyl transferase) (glucosediaminyl), no gene assigned.
- ADP-L-glycero-D-manno-heptose + KDO(2)-lipid (A) (glucosediaminyl) => ADP + H+ + Heptosyl-kdo2-lipidA (glucosediaminyl) in the cytosol. Heptosyltransferase I (LPS core synthesis) (glucosediaminyl), no gene assigned.
- ADP-L-glycero-D-manno-heptose + Heptosyl-kdo2-lipidA (glucosediaminyl) => ADP + H+ + Heptosyl-heptosyl-kdo2-lipidA (glucosediaminyl) in the cytosol. Heptosyltransferase II (LPS core synthesis) (glucosediaminyl), encoded by WP_084218907.1.
- UDPglucose + Heptosyl-heptosyl-kdo2-lipidA (glucosediaminyl) => H+ + UDP + Glucosyl-heptosyl-heptosyl-kdo2-lipidA (glucosediamine) in the cytosol. Glucosyltransferase (LPS core synthesis) (glucosediamine) (glucosyl-(1->4Hep1)-heptosyl-(1->3)-heptosyl-(1->5)-kdo2-lipidA), encoded by WP_028894003.1.
- ADP-L-glycero-D-manno-heptose + Glucosyl-heptosyl-heptosyl-kdo2-lipidA (glucosediamine) => ADP + H+ + Heptosyl-glucosyl-heptosyl-heptosyl-kdo2-lipidA (glucosediamine) in the cytosol. Heptosyltransferase (LPS core synthesis) (glucosediamine) (heptosyl-(1->3Hep2)-glucosyl-(1->4Hep1)-heptosyl-(1->3)-heptosyl-(1->5)-kdo2-lipidA), no gene assigned.
- ATP [cytosol] + H2O [cytosol] + Heptosyl-glucosyl-heptosyl-heptosyl-kdo2-lipidA (glucosediamine) [cytosol] => ADP [cytosol] + H+ [cytosol] + Phosphate [cytosol] + Heptosyl-glucosyl-heptosyl-heptosyl-kdo2-lipidA (glucosediamine) [periplasm]. Geobacter metallireucens modelified lipid A transport via ABC system (periplasm), encoded by WP_038002282.1.
- Undecaprenyl phosphate-4-amino-4-deoxy-L-arabinose + Heptosyl-glucosyl-heptosyl-heptosyl-kdo2-lipidA (glucosediamine) => Undecaprenyl phosphate + 4-Amino-4-deoxy-L-arabinose modified core oligosaccharide lipid A (G. metallireducens, variant 2) in the periplasm. 4-amino-4-deoxy-L-arabinotransferase (LPS lipid A modification, periplasmic face of membrane)), encoded by WP_028894805.1.
- ATP [cytosol] + H2O [cytosol] + 4-Amino-4-deoxy-L-arabinose modified core oligosaccharide lipid A (G. metallireducens, variant 2) [periplasm] => ADP [cytosol] + H+ [cytosol] + Phosphate [cytosol] + 4-Amino-4-deoxy-L-arabinose modified core oligosaccharide lipid A (G. metallireducens, variant 2) [extracellular space]. G. metallireducens core lipid A transport via ABC system (periplasm to extracellular), no gene assigned.
- Undecaprenyl phosphate [periplasm] => Undecaprenyl phosphate [cytosol]. Undecaprenyl phosphate transport (cytoplasm to periplasm), no gene assigned.
- Undecaprenyl phosphate + Uridine 5''-diphospho-{beta}-4-deoxy-4-formamido-L-arabinose => Undecaprenyl phosphate-4-amino-4-formyl-L-arabinose + UDP in the cytosol. Undecaprenyl phosphate-L-Ara4FN transferase, encoded by WP_028895421.1 or WP_084218806.1.
- H2O + Undecaprenyl phosphate-4-amino-4-formyl-L-arabinose => Formate + Undecaprenyl phosphate-4-amino-4-deoxy-L-arabinose in the cytosol. Undecaprenyl phosphate-L-Ara4FN formylase, encoded by WP_028895893.1.
- Undecaprenyl phosphate-4-amino-4-deoxy-L-arabinose [cytosol] => Undecaprenyl phosphate-4-amino-4-deoxy-L-arabinose [periplasm]. Transport (cytoplasm to periplasm), no gene assigned.
- Undecaprenyl phosphate-4-amino-4-deoxy-L-arabinose + Heptosyl-glucosyl-heptosyl-heptosyl-kdo2-lipidA => Undecaprenyl phosphate + 4-Amino-4-deoxy-L-arabinose modified core oligosaccharide lipid A (G. metallireducens, variant 1) in the periplasm. 4-amino-4-deoxy-L-arabinotransferase (LPS lipid A modification, periplasmic face of membrane)), encoded by WP_028894805.1.
- ATP [cytosol] + H2O [cytosol] + 4-Amino-4-deoxy-L-arabinose modified core oligosaccharide lipid A (G. metallireducens, variant 1) [periplasm] => ADP [cytosol] + H+ [cytosol] + Phosphate [cytosol] + 4-Amino-4-deoxy-L-arabinose modified core oligosaccharide lipid A (G. metallireducens, variant 1) [extracellular space]. G. metallireducens core lipid A transport via ABC system (periplasm to extracellular), no gene assigned.
- H2O + 4-Amino-4-deoxy-L-arabinose modified core oligosaccharide lipid A (G. metallireducens, variant 1) => H+ + 3-hydroxy tetradecanoate (n-C14:0) + 4-Amino-4-deoxy-L-arabinose modified core oligosaccharide lipid B (G. metallireducens, variant 1) in the extracellular space. Geobacter metallireducens Lipid A (variant 1) 3-O-deacetylase (n-C14:0) (extracellular membrane), encoded by WP_028894282.1.
- H2O + UDP-2,3-bis(3-hydroxytetradecanoyl)glucosediamine => 2 H+ + UMP + 2,3-Bis(3-hydroxytetradecanoyl)-beta-D-glucosediamine 1-phosphate in the cytosol. UDP-N-2,N-3-di-(3-hydroxyacyl)glucosediamine pyrophosphatase, encoded by WP_028895304.1.
- H2O + UDP-3-O-(3-hydroxytetradecanoyl)-N-acetylglucosamine => Acetate + UDP-3-O-(3-hydroxytetradecanoyl)-D-glucosamine in the cytosol. UDP-3-O-acetylglucosamine deacetylase (EC 3.5.1.108), no gene assigned.
- (R)-3-Hydroxytetradecanoyl-[acyl-carrier protein] + UDP-3-O-(3-hydroxytetradecanoyl)-D-glucosamine => Acyl carrier protein + H+ + UDP-2,3-bis(3-hydroxytetradecanoyl)glucosamine in the cytosol. UDP-3-O-(3-hydroxymyristoyl)glucosamine acyltransferase (EC 2.3.1.191), encoded by WP_028893798.1.
- 2,3-Bis(3-hydroxytetradecanoyl)-beta-D-glucosaminyl 1-phosphate + UDP-2,3-bis(3-hydroxytetradecanoyl)glucosamine => H+ + Lipid A Disaccharide + UDP in the cytosol. Lipid A disaccaride synthase (EC 2.4.1.182), encoded by WP_084218878.1.
- ATP + Lipid A Disaccharide => ADP + H+ + 2,3,2'3'-Tetrakis(beta-hydroxymyristoyl)-D-glucosaminyl-1,6-beta-D-glucosamine 1,4'-bisphosphate in the cytosol. Tetraacyldisaccharide 4'kinase (EC 2.7.1.130), encoded by WP_084218861.1.
- H2O + UDP-2,3-bis(3-hydroxytetradecanoyl)glucosamine => 2 H+ + 2,3-Bis(3-hydroxytetradecanoyl)-beta-D-glucosaminyl 1-phosphate + UMP in the cytosol. UDP-sugar hydrolase (EC 3.6.1.54), encoded by WP_028895304.1.
- KDO(2)-lipid IV(A) with laurate + Myristoyl-ACP (n-C14:0ACP) => Acyl carrier protein + KDO(2)-lipid (A) in the cytosol. Endotoxin Synthesis (myristoyl transferase) (EC 2.3.1.243), no gene assigned.
- ADP-L-glycero-D-manno-heptose + KDO(2)-lipid (A) => ADP + H+ + Heptosyl-kdo2-lipidA in the cytosol. Heptosyltransferase I (LPS core synthesis) (EC 2.4), no gene assigned.
- ADP-L-glycero-D-manno-heptose + Heptosyl-kdo2-lipidA => ADP + H+ + Heptosyl-heptosyl-kdo2-lipidA in the cytosol. Heptosyltransferase II (LPS core synthesis) (EC 2), encoded by WP_084218907.1 or WP_084218909.1.
- Heptosyl-heptosyl-kdo2-lipidA + UDPglucose => H+ + UDP + Glucosyl-heptosyl-heptosyl-kdo2-lipidA in the cytosol. Glucosyltransferase (LPS core synthesis) (glucosyl-(1->4Hep1)-heptosyl-(1->3)-heptosyl-(1->5)-kdo2-lipidA), encoded by WP_028894003.1.
- ADP-L-glycero-D-manno-heptose + Glucosyl-heptosyl-heptosyl-kdo2-lipidA => ADP + H+ + Heptosyl-glucosyl-heptosyl-heptosyl-kdo2-lipidA in the cytosol. Heptosyltransferase (LPS core synthesis) (heptosyl-(1->3Hep2)-glucosyl-(1->4Hep1)-heptosyl-(1->3)-heptosyl-(1->5)-kdo2-lipidA), no gene assigned.
- ATP [cytosol] + H2O [cytosol] + Heptosyl-glucosyl-heptosyl-heptosyl-kdo2-lipidA [cytosol] => ADP [cytosol] + H+ [cytosol] + Phosphate [cytosol] + Heptosyl-glucosyl-heptosyl-heptosyl-kdo2-lipidA [periplasm]. Geobacter metallireucens modelified lipid A transport via ABC system (periplasm), encoded by WP_038002282.1.
- ATP [cytosol] + H2O [cytosol] + KDO(2)-lipid (A) [cytosol] => ADP [cytosol] + H+ [cytosol] + Phosphate [cytosol] + KDO(2)-lipid (A) [periplasm]. Lipid A transport via ABC system (periplasm), encoded by WP_028895133.1 or WP_038002282.1.
- KDO(2)-lipid (A) + Phosphatidylethanolamine (dihexadec-9enoyl, n-C16:1) => 1,2-Diacyl-sn-glycerol (dihexadec-9-enoyl, n-C16:1) + Phosphoethanolamine KDO(2)-lipid (A) in the periplasm. Phosphoethanolamine transferase (c-C16:1), no gene assigned.
- Phosphoethanolamine KDO(2)-lipid (A) [periplasm] => Phosphoethanolamine KDO(2)-lipid (A) [extracellular space]. Phosphoethanolamine lipid A transport via vector (periplasm to extracellular), no gene assigned.
- H2O + KDO(2)-lipid (A) => H+ + 3-hydroxy tetradecanoate (n-C14:0) + KDO(2)-lipid (B) in the extracellular space. Lipid A 3-O-deacetylase (n-C14:0) (extracellular membrane), encoded by WP_028894282.1.
- Sedoheptulose 7-phosphate => D-Glycero-D-manno-heptose 7-phosphate in the cytosol. Sedoheptulose 7-phosphate isomerase (EC 5.3.1.28), encoded by WP_028893509.1.
- ATP + D-Glycero-D-manno-heptose 7-phosphate => ADP + D-Glycero-D-manno-heptose 1,7-bisphosphate + H+ in the cytosol. D-glycero-D-manno-heptose 7-phosphate kinase, encoded by WP_084219130.1.
- D-Glycero-D-manno-heptose 1,7-bisphosphate + H2O => D-Glycero-D-manno-heptose 1-phosphate + Phosphate in the cytosol. D-glycero-D-manno-heptose 1,7-bisphosphate phosphatase, encoded by WP_038002246.1.
- ATP + D-Glycero-D-manno-heptose 1-phosphate + H+ => ADP-D-glycero-D-manno-heptose + Diphosphate in the cytosol. D-glycero-D-manno-hepose 1-phosphate adenyltransferase (EC 2.7.7.70), encoded by WP_084219130.1.
- ADP-D-glycero-D-manno-heptose => ADP-L-glycero-D-manno-heptose in the cytosol. ADP-D-glycero-D-manno-heptose epimerase (EC 5.1.3.20), no gene assigned.
- Nicotinamide adenine dinucleotide + UDP-N-acetyl-D-glucosamine <=> H+ + Nicotinamide adenine dinucleotide - reduced + UDP-2-acetamido-2-deoxy-alpha-D-ribo-hexopyranos-3-ulose in the cytosol. UDP-N-acetylglucosamine 3-dehydrogenase, NAD-dependent, encoded by WP_038002283.1.
- L-Glutamate + UDP-2-acetamido-2-deoxy-alpha-D-ribo-hexopyranos-3-ulose <=> 2-Oxoglutarate + UDP-2-N-acetylglucose-2,3-diamine in the cytosol. UDP-2-acetamido-2-deoxy-alpha-D-ribo-hexopyranos-3-ulose 3-aminotransferase, encoded by WP_028895195.1.
- L-Glutamate + UDP-4-keto-pyranose <=> 2-Oxoglutarate + Uridine 5''-diphospho-{beta}-4-deoxy-4-amino-L-arabinose in the cytosol. UDP-4''-ketopentose:UDP-4-amino-4-deoxy-L-arabinose aminotransferase (EC 2.6.1.87), encoded by WP_051409105.1 or WP_051409155.1 or WP_084219027.1.
- 10-Formyltetrahydrofolate + Uridine 5''-diphospho-{beta}-4-deoxy-4-amino-L-arabinose => H+ + 5,6,7,8-Tetrahydrofolate + Uridine 5''-diphospho-{beta}-4-deoxy-4-formamido-L-arabinose in the cytosol. UDP-L-Ara4N formyltransferase (EC 2.1.2.13), encoded by WP_038002580.1 or WP_038002582.1.
- Nicotinamide adenine dinucleotide + UDP-D-glucuronate => CO2 + Nicotinamide adenine dinucleotide - reduced + UDP-4-keto-pyranose in the cytosol. UDP-glucuronate C-4'' decarboxylase (EC 1.1.1.305), encoded by WP_038002580.1 or WP_051409230.1.